MapMan bin: Multi-process regulation > TOR (Target Of Rapamycin) signalling
Species: Asparagus officinalis
Database: MapMan bin assignment (PLAZA 5.0)
Identifier: 27.10
Parent bin: Multi-process regulation
Child terms with annotated genes: Multi-process regulation > TOR (Target Of Rapamycin) signalling > TORC complex (5); Multi-process regulation > TOR (Target Of Rapamycin) signalling > TOR kinase substrates (4); Multi-process regulation > TOR (Target Of Rapamycin) signalling > protein kinase (YAK1) (1)

Multi-process regulation > TOR (Target Of Rapamycin) signalling > TORC complex (5):
- evm.TU.AsparagusV1_02.299.V1.1
- evm.TU.AsparagusV1_03.1646.V1.1
- evm.TU.AsparagusV1_03.1647.V1.1
- evm.TU.AsparagusV1_07.194.V1.1
- evm.TU.AsparagusV1_08.3377.V1.1

Multi-process regulation > TOR (Target Of Rapamycin) signalling > TOR kinase substrates (4):
evm.TU.AsparagusV1_10.1736.V1.1, evm.TU.AsparagusV1_02.921.V1.1, evm.TU.AsparagusV1_08.90.V1.1, evm.TU.AsparagusV1_07.674.V1.1

Multi-process regulation > TOR (Target Of Rapamycin) signalling > protein kinase (YAK1) (1):
evm.TU.AsparagusV1_04.3475.V1.1
